Type VI secretion system in Flocculibacter collagenilyticus SM1988

Genome GCF_016469335.1 (Gammaproteobacteria); 13 of 25 orthologous groups present.

- TssA, Type VI secretion system cap component TssA/VasJ/EvfE, contains ImpA_N domain (COG3515): HUU81_RS08840 (WP_199608574.1, 520 aa)
- TssB, Type VI secretion system sheath component TssB/VipA/Hcp2 (COG3516): HUU81_RS08835 (WP_199608573.1, 170 aa)
- TssC, Type VI secretion system sheath component TssC/VipB (COG3517): HUU81_RS08830 (WP_199608572.1, 506 aa)
- TssD, Type VI secretion system tube protein TssD/Hcp (COG3157): HUU81_RS08825 (WP_199608571.1, 161 aa)
- TssE, Type VI secretion system baseplate component TssE (COG3518): HUU81_RS08820 (WP_199608570.1, 132 aa)
- TssF, Type VI secretion system baseplate component TssF/VasA (COG3519): HUU81_RS08815 (WP_199608569.1, 586 aa)
- TssG, Type VI secretion system baseplate component TssG (COG3520): HUU81_RS08810 (WP_199611917.1, 322 aa)
- TssI, Type VI secretion system spike component VgrG/TssI (COG3501): HUU81_RS01515 (WP_199610525.1, 1295 aa), HUU81_RS06305 (WP_199611399.1, 1333 aa), HUU81_RS08800 (WP_199611916.1, 675 aa), HUU81_RS08990 (WP_199608602.1, 1251 aa), HUU81_RS16920 (WP_199610065.1, 1279 aa)
- TssJ, Type VI secretion system outer membrane lipoprotein TssJ/VasD/EvfM/SciN (COG3521): HUU81_RS08865 (WP_199608579.1, 154 aa)
- TssK, Type VI secretion system baseplate component TssK/ImpJ/VasE (COG3522): HUU81_RS08860 (WP_199608578.1, 446 aa)
- TssL, Type VI secretion system membrane component TssL/VasF/DotU (COG3455): HUU81_RS08855 (WP_199608577.1, 243 aa)
- TssM, Type VI secretion system membrane component TssM/ImcF/VasK (COG3523): HUU81_RS08850 (WP_199608576.1, 1230 aa)
- TagF, Type VI secretion system regulator TagF/ImpM/SciT (COG3913): HUU81_RS08845 (WP_199608575.1, 332 aa)
Not found in this genome: TssN (COG6047), TssO (COG6048), Fha1 (COG3456), PAAR (COG4104), TagJ (COG4455), TagO (COG6040), Tai4 (COG6045), Tsi6 (COG6042), Tsi6 (COG6043), TsiV (COG6046), Tae4 (COG6044), VasL (COG6041)
